Lipid metabolism > lipid degradation > triacylglycerol lipase activities
Miscanthus sinensis, MapMan bin assignment (PLAZA 5.0)

Identifier: 5.7.1
Parent bin: Lipid metabolism > lipid degradation
Child terms with annotated genes: Lipid metabolism > lipid degradation > triacylglycerol lipase activities > monoacylglycerol lipase (15); Lipid metabolism > lipid degradation > triacylglycerol lipase activities > diacyl-/triacylglycerol lipase activities (20)

Lipid metabolism > lipid degradation > triacylglycerol lipase activities > monoacylglycerol lipase (15):
Misin01G253700 Misin02G248400 Misin03G323700 Misin05G143200 Misin05G211000 Misin05G211100 Misin05G344900 Misin05G345000 Misin06G130800 Misin06G315600 Misin15G201300 Misin15G201400 Misin16G125500 Misin17G101000 MisinT071900

Lipid metabolism > lipid degradation > triacylglycerol lipase activities > diacyl-/triacylglycerol lipase activities (20):
Misin19G088000 Misin11G240800 Misin11G035600 Misin05G275600 Misin12G040500 Misin03G112200 Misin07G259600 Misin17G059200 Misin10G125200 Misin08G298100 Misin19G210800 Misin06G270300 Misin13G161900 Misin02G020600 Misin09G146500 Misin18G200200 Misin01G034300 Misin12G257200 Misin04G129100 Misin18G089800
